Organism: Thermomonas aquatica. Proteins placed by automatic annotation (unreviewed entries).

Sub-pathway: D-glyceraldehyde 3-phosphate and glycerone phosphate from D-glucose
Step 2 of 4: glucose-6-phosphate isomerase (EC 5.3.1.9). Genes: pgi (FHQ07_13835, A0A5B7ZTN7)
  alpha-D-glucose 6-phosphate = beta-D-fructose 6-phosphate [RHEA:11816]
Step 3 of 4: diphosphate--fructose-6-phosphate 1-phosphotransferase (EC 2.7.1.90). Genes: pfp (FHQ07_10820, A0A5B7ZRG1)
  beta-D-fructose 6-phosphate + diphosphate = beta-D-fructose 1,6-bisphosphate + phosphate + H(+) [RHEA:13613]
Step 4 of 4: fructose-bisphosphate aldolase (EC 4.1.2.13). Genes: FHQ07_11240 (A0A5B7ZS53)
  beta-D-fructose 1,6-bisphosphate = D-glyceraldehyde 3-phosphate + dihydroxyacetone phosphate [RHEA:14729]

Sub-pathway: D-glyceraldehyde 3-phosphate from glycerone phosphate
Step 1 of 1: triose-phosphate isomerase (EC 5.3.1.1). Genes: tpiA (FHQ07_14070, A0A5B7ZV41)
  D-glyceraldehyde 3-phosphate = dihydroxyacetone phosphate [RHEA:18585]

Sub-pathway: pyruvate from D-glyceraldehyde 3-phosphate
Step 2 of 5: phosphoglycerate kinase (EC 2.7.2.3). Genes: pgk (FHQ07_11225, A0A5B7ZSR0)
  (2R)-3-phosphoglycerate + ATP = (2R)-3-phospho-glyceroyl phosphate + ADP [RHEA:14801]
Step 3 of 5: phosphoglycerate mutase (2,3-diphosphoglycerate-dependent) (EC 5.4.2.11); phosphoglycerate mutase (2,3-diphosphoglycerate-independent) (EC 5.4.2.12). Genes: gpmI (FHQ07_09590, A0A5B7ZTK6)
  (2R)-2-phosphoglycerate = (2R)-3-phosphoglycerate [RHEA:15901]
Step 4 of 5: phosphopyruvate hydratase (EC 4.2.1.11). Genes: eno (FHQ07_04185, A0A5B7ZNM0)
  (2R)-2-phosphoglycerate = phosphoenolpyruvate + H2O [RHEA:10164]
Step 5 of 5: pyruvate kinase (EC 2.7.1.40). Genes: pyk (FHQ07_11230, A0A5B7ZSE4)
  pyruvate + ATP = phosphoenolpyruvate + ADP + H(+) [RHEA:18157]

Pathway: glycolysis (carbohydrate degradation) in Thermomonas aquatica.
